Membrane Metabolism in Nocardiopsis chromatogenes YIM 90109
Subsystem of EMBL GEMs Nocardiopsis chromatogenes YIM 90109, a genome-scale metabolic model of Nocardiopsis chromatogenes YIM 90109. It holds 10 reactions and 1 gene.
The model file names no subsystems; reactions are grouped by the subsystem or pathway that their identifiers have in BiGG, VMH, KEGG or MetaCyc, so a group may be only a fragment of its pathway.

reaction | equation | compartment | EC | gene rule | PMID
FASm220 | 3 H+ + (S)-Methylmalonyl-CoA + 2 NADPH + Arachidic acid => CO2 + CoA + H2O + 2 NADP+ + Methyl behenic acid | cytosol | - | WP_017626702.1 | -
FASm240 | 3 H+ + (S)-Methylmalonyl-CoA + 2 NADPH + Methyl behenic acid => CO2 + CoA + H2O + 2 NADP+ + Dimethyl lignoceric acid | cytosol | - | WP_017626702.1 | -
FASm260 | 3 H+ + (S)-Methylmalonyl-CoA + 2 NADPH + Dimethyl lignoceric acid => CO2 + CoA + H2O + 2 NADP+ + Tri-methyl hexacosanoate | cytosol | - | WP_017626702.1 | -
FASm280 | 3 H+ + (S)-Methylmalonyl-CoA + 2 NADPH + Tri-methyl hexacosanoate => CO2 + CoA + H2O + 2 NADP+ + Tetra-methyl octacosanoate | cytosol | - | WP_017626702.1 | -
PDIMAS | 2 H+ + 2 Tetra-methyl octacosanoate + Phthiocerol A => 2 H2O + Phthiocerol dimycocerosate A (Mtb) | cytosol | - | - | -
GGLUCT2 | 5 L Glutamyl L alanine => L-Alanine + 5-Oxoproline | cytosol | - | - | -
PREPTHS | 14 H+ + 2 Malonyl-CoA + 2 (S)-Methylmalonyl-CoA + 10 NADPH + Eicosanoyl-ACP (n-C20:0) => 2 CO2 + 4 CoA + 5 H2O + 10 NADP+ + Phthiocerol precursor bound ACP | cytosol | - | - | -
PREPHACPH | H2O + Phthiocerol precursor bound ACP => Acyl carrier protein + H+ + Phthiocerol precursor | cytosol | - | - | -
PHTHDLS | H+ + Phthiocerol precursor => CO2 + Phthiodolone | cytosol | - | - | -
PHTHS | S-Adenosyl-L-methionine + NADPH + Phthiodolone => S-Adenosyl-L-homocysteine + NADP+ + Phthiocerol A | cytosol | - | - | -